L-serine biosynthesis in Idiomarina aquatica

Class: Amino-acid biosynthesis. Proteins placed by automatic annotation (unreviewed entries).

Sub-pathway: L-serine from 3-phospho-D-glycerate
Step 1 of 3: phosphoglycerate dehydrogenase (EC 1.1.1.95); 2-oxoglutarate reductase (EC 1.1.1.399). Genes: DEU29_10389 (A0A4R6PMW5)
  (2R)-3-phosphoglycerate + NAD(+) = 3-phosphooxypyruvate + NADH + H(+) [RHEA:12641]
  (R)-2-hydroxyglutarate + NAD(+) = 2-oxoglutarate + NADH + H(+) [RHEA:49612]
Step 2 of 3: phosphoserine transaminase (EC 2.6.1.52). Genes: serC (DEU29_101347, A0A4R6PR00)
  O-phospho-L-serine + 2-oxoglutarate = 3-phosphooxypyruvate + L-glutamate [RHEA:14329]
  4-(phosphooxy)-L-threonine + 2-oxoglutarate = (R)-3-hydroxy-2-oxo-4-phosphooxybutanoate + L-glutamate [RHEA:16573]
Step 3 of 3: phosphoserine phosphatase (EC 3.1.3.3). Genes: DEU29_11616 (A0A4R6NZ63)
  O-phospho-D-serine + H2O = D-serine + phosphate [RHEA:24873]
  O-phospho-L-serine + H2O = L-serine + phosphate [RHEA:21208]
